Phosphatidylethanolamine biosynthesis in Clostridium thermobutyricum

Class: Phospholipid metabolism. Proteins placed by automatic annotation (unreviewed entries).

Sub-pathway: phosphatidylethanolamine from CDP-diacylglycerol
Step 2 of 2: phosphatidylserine decarboxylase (EC 4.1.1.65). Genes: psd (HMPREF1092_02649, N9XXY6)
  a 1,2-diacyl-sn-glycero-3-phospho-L-serine + H(+) = a 1,2-diacyl-sn-glycero-3-phosphoethanolamine + CO2 [RHEA:20828]
